Organism: Kaustia mangrovi. Proteins placed by automatic annotation (unreviewed entries).

Sub-pathway: chorismate from D-erythrose 4-phosphate and phosphoenolpyruvate
Step 2 of 7: 3-dehydroquinate synthase (EC 4.2.3.4). Genes: aroB (HW532_06735, A0A7S8C2Z5)
  7-phospho-2-dehydro-3-deoxy-D-arabino-heptonate = 3-dehydroquinate + phosphate [RHEA:21968]
Step 3 of 7: 3-dehydroquinate dehydratase (EC 4.2.1.10). Genes: aroQ (HW532_19790, A0A7S8HDW5)
  3-dehydroquinate = 3-dehydroshikimate + H2O [RHEA:21096]
Step 4 of 7: shikimate dehydrogenase (NADP(+)) (EC 1.1.1.25). Genes: HW532_06940 (A0A7S8C355), aroE (HW532_12035, A0A7S8C4P6)
  shikimate + NADP(+) = 3-dehydroshikimate + NADPH + H(+) [RHEA:17737]
Step 5 of 7: shikimate kinase (EC 2.7.1.71). Genes: aroK (HW532_06730, A0A7S8C334), aroK (HW532_10750, A0A7S8HC14)
  shikimate + ATP = 3-phosphoshikimate + ADP + H(+) [RHEA:13121]
Step 6 of 7: 3-phosphoshikimate 1-carboxyvinyltransferase (EC 2.5.1.19). Genes: aroA (HW532_07560, A0A7S8C874)
  3-phosphoshikimate + phosphoenolpyruvate = 5-O-(1-carboxyvinyl)-3-phosphoshikimate + phosphate [RHEA:21256]
Step 7 of 7: chorismate synthase (EC 4.2.3.5). Genes: aroC (HW532_04730, A0A7S8HAY4)
  5-O-(1-carboxyvinyl)-3-phosphoshikimate = chorismate + phosphate [RHEA:21020]

Pathway: chorismate biosynthesis (metabolic intermediate biosynthesis) in Kaustia mangrovi.
